Organism: Fragaria vesca
Source: MapMan bin assignment (PLAZA 5.0)

Sensor protein (2):
FvH4_6g47520, FvH4_7g26890

Sensor protein (3):
FvH4_1g06850, FvH4_3g06380, FvH4_4g19750

Transcriptional coactivator (1):
FvH4_3g05000

MapMan bin: External stimuli response > temperature > sensing and signalling
Identifier: 26.4.1
Parent bin: External stimuli response > temperature
Child terms with annotated genes: External stimuli response > temperature > sensing and signalling > temperature sensor protein (CNGC2) (2); External stimuli response > temperature > sensing and signalling > temperature sensor protein (PHY-B) (3); External stimuli response > temperature > sensing and signalling > transcriptional coactivator (HEMERA) (1)
